Organism: Streptococcus ovuberis. Proteins placed by automatic annotation (unreviewed entries).

Sub-pathway: L-serine from 3-phospho-D-glycerate
Step 1 of 3: phosphoglycerate dehydrogenase (EC 1.1.1.95); 2-oxoglutarate reductase (EC 1.1.1.399). Genes: HF992_09460 (A0A7X6N2Q4)
  (2R)-3-phosphoglycerate + NAD(+) = 3-phosphooxypyruvate + NADH + H(+) [RHEA:12641]
  (R)-2-hydroxyglutarate + NAD(+) = 2-oxoglutarate + NADH + H(+) [RHEA:49612]
Step 2 of 3: phosphoserine transaminase (EC 2.6.1.52). Genes: serC (HF992_09470, A0A7X6N2P5)
  O-phospho-L-serine + 2-oxoglutarate = 3-phosphooxypyruvate + L-glutamate [RHEA:14329]
  4-(phosphooxy)-L-threonine + 2-oxoglutarate = (R)-3-hydroxy-2-oxo-4-phosphooxybutanoate + L-glutamate [RHEA:16573]
Step 3 of 3: phosphoserine phosphatase (EC 3.1.3.3). Genes: serB (HF992_09370, A0A7X6S1C9)
  O-phospho-D-serine + H2O = D-serine + phosphate [RHEA:24873]
  O-phospho-L-serine + H2O = L-serine + phosphate [RHEA:21208]

Pathway: L-serine biosynthesis (amino-acid biosynthesis) in Streptococcus ovuberis.
